Ruminococcus_torques (ChildrenGutMicrobialGEMs): Biotin metabolism
Organism: Mediterraneibacter torques
4 reactions.

1. 6-Carboxyhyxanoate:CoA ligase (AMP-forming), EC 6.2.1.14
   H+ + ATP + CoA + Pimelate → PPi + AMP + Pimeloyl-CoA  (cyrosol)

2. 6-Carboxyhexanoyl-CoA:L-alanine C-carboxyhexanoyltransferase, EC 2.3.1.47
   H+ + L-Alanine + Pimeloyl-CoA → CoA + CO2 + 8-Amino-7-oxononanoate  (cyrosol)

3. S-Adenosyl-L-methionine:8-amino-7-oxononanoate aminotransferase, EC 2.6.1.62
   S-Adenosyl-L-methionine + 8-Amino-7-oxononanoate ⇌ 7-8-Diaminononanoate + S-Adenosyl-4-methylthio-2-oxobutanoate  (cyrosol)

4. 7,8-Diaminononanoate:carbon-dioxide cyclo-ligase, EC 6.3.3.3
   ATP + CO2 + 7-8-Diaminononanoate → 3 H+ + ADP + Phosphate + Dethiobiotin  (cyrosol)